Organism: Halorubrum kocurii JCM 14978. Proteins placed by automatic annotation (unreviewed entries).

Sub-pathway: UDP-alpha-D-glucuronate from UDP-alpha-D-glucose
Step 1 of 1: UDP-glucose 6-dehydrogenase (EC 1.1.1.22). Genes: C468_17194 (M0NH63)
  UDP-alpha-D-glucose + 2 NAD(+) + H2O = UDP-alpha-D-glucuronate + 2 NADH + 3 H(+) [RHEA:23596]

Pathway: UDP-alpha-D-glucuronate biosynthesis (nucleotide-sugar biosynthesis) in Halorubrum kocurii JCM 14978.
